Phospholipase C-mediated cascade; FGFR2

Organism: Danio rerio
Source: Reactome R-DRE-5654221

Inferred computationally, by protein orthology, from the curated human pathway; names of forms and residue numbers follow that pathway's proteins.

Evidence (PubMed): 1656221, 15863030, 10579907

Parent pathway: Downstream signaling of activated FGFR2

Steps in order:

Step 1. Activated FGFR2 binds PLCG1
Equation: Activated FGFR2 + PIP3 + PLCG1 => activated FGFR2:PLCG1
Takes place in: plasma membrane
Where:
  Activated FGFR2 = any of Activated FGFR2b homodimer bound to FGF, Activated FGFR2c homodimer bound to FGF
  Activated FGFR2b homodimer bound to FGF = any of Activated FGFR2b long homodimer, Activated FGFR2b short homodimer bound to FGF
  Activated FGFR2b long homodimer = complex of HS, 2 p-8Y-FGFR2-3 (fgfr2), 2 FGFR2b-binding FGFs
  HS = heparan sulfate
  p-8Y-FGFR2-3 (fgfr2): with O4'-phospho-L-tyrosine at 467, O4'-phospho-L-tyrosine at 587, O4'-phospho-L-tyrosine at 589, O4'-phospho-L-tyrosine at 657, O4'-phospho-L-tyrosine at 658, O4'-phospho-L-tyrosine at 734, O4'-phospho-L-tyrosine at 770, O4'-phospho-L-tyrosine at 780
  FGFR2b-binding FGFs = any of FGF1 (fgf1a), FGF3, FGF7, fgf10a, FGF22
  Activated FGFR2b short homodimer bound to FGF = complex of 2 phospho-Phosphorylated Fibroblast growth factor receptor 2b short (fgfr2), HS, 2 FGFR2b-binding FGFs
  phospho-Phosphorylated Fibroblast growth factor receptor 2b short (fgfr2): with O4'-phospho-L-tyrosine at 465, O4'-phospho-L-tyrosine at 585, O4'-phospho-L-tyrosine at 587, O4'-phospho-L-tyrosine at 655, O4'-phospho-L-tyrosine at 656, O4'-phospho-L-tyrosine at 732, O4'-phospho-L-tyrosine at 768, O4'-phospho-L-tyrosine at 777
  Activated FGFR2c homodimer bound to FGF = any of Activated FGFR2c long homodimer, Activated FGFR2c short homodimer bound to FGF
  Activated FGFR2c long homodimer = complex of HS, 2 p-8Y-FGFR2c long (fgfr2), 2 FGFR2c-binding FGFs
  p-8Y-FGFR2c long (fgfr2): with O4'-phospho-L-tyrosine at 466, O4'-phospho-L-tyrosine at 586, O4'-phospho-L-tyrosine at 588, O4'-phospho-L-tyrosine at 656, O4'-phospho-L-tyrosine at 657, O4'-phospho-L-tyrosine at 733, O4'-phospho-L-tyrosine at 769, O4'-phospho-L-tyrosine at 779
  FGFR2c-binding FGFs = any of FGF1 (fgf1a), FGF2(143-288), FGF4, FGF5-1, fgf8a, FGF16, FGF17-1, fgf18a, Homologues of FGF20, GalNAc-T178-FGF23(25-251)
  Homologues of FGF20 = any of fgf20b, fgf20a
  GalNAc-T178-FGF23(25-251): with O-(N-acetylamino)galactosyl-L-threonine at 178
  Activated FGFR2c short homodimer bound to FGF = complex of HS, 2 p-8Y-FGFR2-5 (fgfr2), 2 FGFR2c-binding FGFs
  p-8Y-FGFR2-5 (fgfr2): with O4'-phospho-L-tyrosine at 464, O4'-phospho-L-tyrosine at 584, O4'-phospho-L-tyrosine at 586, O4'-phospho-L-tyrosine at 654, O4'-phospho-L-tyrosine at 655, O4'-phospho-L-tyrosine at 731, O4'-phospho-L-tyrosine at 767, O4'-phospho-L-tyrosine at 777
  PIP3 = 1-phosphatidyl-1D-myo-inositol 3,4,5-trisphosphate(7-)
  activated FGFR2:PLCG1 = complex of Activated FGFR2, PIP3, PLCG1
Evidence (PubMed): 16844695, 1656221, 10652257, 9430633
Follows, from another pathway: Autocatalytic phosphorylation of FGFR2b (in FGFR2b ligand binding and activation); Autocatalytic phosphorylation of FGFR2c (in FGFR2c ligand binding and activation)
Followed by: step 2

Step 2. Activated FGFR2 phosphorylates PLCG1
Equation: activated FGFR2:PLCG1 [plasma membrane] + 4 ATP [cytosol] => activated FGFR2:p-4Y-PLCG1 [plasma membrane] + 4 ADP [cytosol]
Catalyst: activated FGFR2:PLCG1 [plasma membrane], protein tyrosine kinase activity (EC 2.7.10.2)
Where:
  activated FGFR2:p-4Y-PLCG1 = complex of Activated FGFR2, phospho-plcg1 {O4'-phospho-L-tyrosine at 472, O4'-phospho-L-tyrosine at 771, O4'-phospho-L-tyrosine at 783, O4'-phospho-L-tyrosine at 1253}
Evidence (PubMed): 10579907
Followed by: step 3

Step 3. p-4Y-PLCG1 dissociates from activated FGFR2
Equation: activated FGFR2:p-4Y-PLCG1 => Activated FGFR2 + phospho-plcg1 {O4'-phospho-L-tyrosine at 472, O4'-phospho-L-tyrosine at 771, O4'-phospho-L-tyrosine at 783, O4'-phospho-L-tyrosine at 1253}
Takes place in: plasma membrane
Evidence (PubMed): 10579907

Genes (17): fgf10a, fgf16, fgf17, fgf18a, fgf1a, fgf2, fgf20a, fgf20b, fgf22, fgf23, fgf3, fgf4, fgf5, fgf7, fgf8a, fgfr2, plcg1